# TMEM87A
Organism: Homo sapiens

Predicted complexes listed under this subunit:
TMEM87A, TM9SF3 [hu.MAP]
TMEM87A, PTDSS2 [hu.MAP]
TMEM87A, CERS4 [hu.MAP3]
TMEM87A, SLC7A6 [hu.MAP3]